Organism: Kordiimonas lacus. Proteins placed by automatic annotation (unreviewed entries).

Sub-pathway: glycine from L-threonine
Step 1 of 2: L-threonine 3-dehydrogenase (EC 1.1.1.103). Genes: tdh (SAMN04488071_2515, A0A1G7BH47)
  L-threonine + NAD(+) = (2S)-2-amino-3-oxobutanoate + NADH + H(+) [RHEA:13161]
Step 2 of 2: glycine C-acetyltransferase (EC 2.3.1.29). Genes: kbl (SAMN04488071_2514, A0A1G7BIS1)
  glycine + acetyl-CoA = (2S)-2-amino-3-oxobutanoate + CoA [RHEA:20736]

Pathway: L-threonine degradation via oxydo-reductase pathway (amino-acid degradation) in Kordiimonas lacus.
